A KEGG organism pathway
Organism: Acidipropionibacterium virtanenii (Prokaryotes > Bacteria > Actinomycetota > Acidipropionibacterium)
Projected from a reference pathway through KEGG orthologs, so not all of it need apply to this organism.

Reaction sequence 1:
1) L-Glutamate => 4-Aminobutanoate. L-Glutamate <=> 4-Aminobutanoate + CO2 (R00261, EC 4.1.1.15). Catalysed by glutamate decarboxylase: gadB (JS278_01880).
2) 4-Aminobutanoate <=> Succinate semialdehyde. 4-Aminobutanoate + 2-Oxoglutarate <=> Succinate semialdehyde + L-Glutamate (R01648, EC 2.6.1.19). Catalysed by 4-aminobutyrate aminotransferase / (S)-3-amino-2-methylpropionate transaminase / 5-aminovalerate transaminase: gabT (JS278_02142).
3) Succinate semialdehyde => Succinate. Succinate semialdehyde + NAD+ + H2O <=> Succinate + NADH + H+ (R00713, EC 1.2.1.16). Catalysed by succinate-semialdehyde dehydrogenase / glutarate-semialdehyde dehydrogenase: gabD1 (JS278_00203), sad (JS278_03073), gabD2 (JS278_00160). Alternatively: Succinate semialdehyde + NADP+ + H2O <=> Succinate + NADPH + H+ (R00714, EC 1.2.1.16, 1.2.1.79). Catalysed by succinate-semialdehyde dehydrogenase / glutarate-semialdehyde dehydrogenase: gabD1, sad, gabD2.

Further reactions:
Succinate <=> Fumarate. Quinone + Succinate <=> Hydroquinone + Fumarate (R02164, EC 1.3.5.1). Catalysed by succinate dehydrogenase flavoprotein subunit: frdA_1 (JS278_01349), frdA_2 (JS278_01878); succinate dehydrogenase iron-sulfur subunit: frdB_1 (JS278_01350), frdB_2 (JS278_01877); succinate dehydrogenase cytochrome b subunit: JS278_01348, JS278_01879.
Pyruvate => (S)-2-Acetolactate. (S)-2-Acetolactate + CO2 <=> 2 Pyruvate (R00226, EC 2.2.1.6). Catalysed by acetolactate synthase I/II/III large subunit: ilvB1 (JS278_01412); acetolactate synthase I/III small subunit: ilvH (JS278_01413).
(S)-2-Acetolactate => (R)-Acetoin. (S)-2-Acetolactate <=> (R)-Acetoin + CO2 (R02948, EC 4.1.1.5). Catalysed by acetolactate decarboxylase: alsD (JS278_02599).
Diacetyl => (S)-Acetoin. Diacetyl + NADH + H+ <=> (S)-Acetoin + NAD+ (R09078, EC 1.1.1.304). Catalysed by meso-butanediol dehydrogenase / (S,S)-butanediol dehydrogenase / diacetyl reductase: JS278_00853.
(S)-Acetoin <=> (S,S)-Butane-2,3-diol. (S,S)-Butane-2,3-diol + NAD+ <=> (S)-Acetoin + NADH + H+ (R03707, EC 1.1.1.76). Catalysed by meso-butanediol dehydrogenase / (S,S)-butanediol dehydrogenase / diacetyl reductase: JS278_00853.
Pyruvate => Acetyl-CoA. 2 Reduced ferredoxin + Acetyl-CoA + CO2 + 2 H+ <=> 2 Oxidized ferredoxin + Pyruvate + CoA (R01196, EC 1.2.7.1, 1.2.7.11). Catalysed by 2-oxoglutarate/2-oxoacid ferredoxin oxidoreductase subunit alpha: korA (JS278_00903); 2-oxoglutarate/2-oxoacid ferredoxin oxidoreductase subunit beta: korB (JS278_00902); pyruvate-ferredoxin/flavodoxin oxidoreductase: nifJ (JS278_02795).
Succinyl-CoA <=> Succinate. Succinyl-CoA + Acetate <=> Acetyl-CoA + Succinate (R10343, EC 2.8.3.18). Catalysed by succinyl-CoA:acetate CoA-transferase: JS278_02627.
meso-2,3-Butanediol <=> (R)-Acetoin. meso-2,3-Butanediol + NAD+ <=> (R)-Acetoin + NADH + H+ (R10505, EC 1.1.1.-). Catalysed by meso-butanediol dehydrogenase / (S,S)-butanediol dehydrogenase / diacetyl reductase: JS278_00853.

Name of this pathway: Butanoate metabolism - Acidipropionibacterium virtanenii
KEGG pathway acij00650
Class: Metabolism > Carbohydrate metabolism

Modules complete in this genome:
GABA (gamma-Aminobutyrate) shunt (M00027)
